Galactose metabolism in Microcella alkalica

Class: Carbohydrate metabolism. Proteins placed by automatic annotation (unreviewed entries).

Member: galactokinase (EC 2.7.1.6). Genes: galK (FHX53_001772, A0A839EAH8)
  alpha-D-galactose + ATP = alpha-D-galactose 1-phosphate + ADP + H(+) [RHEA:13553]
Member: UDP-glucose--hexose-1-phosphate uridylyltransferase (EC 2.7.7.12). Genes: FHX53_001773 (A0A839ED57)
  alpha-D-galactose 1-phosphate + UDP-alpha-D-glucose = alpha-D-glucose 1-phosphate + UDP-alpha-D-galactose [RHEA:13989]
Member: UDP-glucose 4-epimerase (EC 5.1.3.2). Genes: FHX53_001633 (A0A839E6H8), FHX53_002568 (A0A839E8S1)
  UDP-alpha-D-glucose = UDP-alpha-D-galactose [RHEA:22168]
